NAD(+) biosynthesis in Staphylococcus aureus subsp. aureus USA300

Class: Cofactor biosynthesis. Proteins placed by automatic annotation (unreviewed entries).

Sub-pathway: nicotinate D-ribonucleotide from nicotinate
Step 1 of 1: nicotinate phosphoribosyltransferase (EC 6.3.4.21). Genes: SAUSA300_1894 (A0A0H2XI81)
  5-phospho-alpha-D-ribose 1-diphosphate + nicotinate + ATP + H2O = nicotinate beta-D-ribonucleotide + ADP + phosphate + diphosphate [RHEA:36163]
